A KEGG organism pathway
Organism: Streptomyces bingchenggensis (Prokaryotes > Bacteria > Actinomycetota > Streptomyces)
The steps and any description are KEGG's general ones. This genome's genes are matched to them by orthology.

Reaction sequence 1 (genes listed for only part of it):
1. L-Tryptophan => L-Formylkynurenine. L-Tryptophan + Oxygen <=> L-Formylkynurenine (R00678, EC 1.13.11.11). Catalysed by tryptophan 2,3-dioxygenase: tdo (SBI_05678), SBI_00212.
2. L-Formylkynurenine => L-Kynurenine. L-Formylkynurenine + H2O <=> Formate + L-Kynurenine (R01959, EC 3.5.1.9). Catalysed by arylformamidase: SBI_00211; arylformamidase: SBI_01423.
3. L-Kynurenine => 3-Hydroxy-L-kynurenine. Reaction R01960. No gene is listed for this step.
4. 3-Hydroxy-L-kynurenine => 3-Hydroxyanthranilate. 3-Hydroxy-L-kynurenine + H2O <=> 3-Hydroxyanthranilate + L-Alanine (R02668, EC 3.7.1.3). Catalysed by kynureninase: SBI_05679, SBI_00213.
5. 3-Hydroxyanthranilate => 2-Amino-3-carboxymuconate semialdehyde. Reaction R02665. No gene is listed for this step.
6. 2-Amino-3-carboxymuconate semialdehyde => 2-Aminomuconate semialdehyde. 2-Amino-3-carboxymuconate semialdehyde <=> 2-Aminomuconate semialdehyde + CO2 (R04323, EC 4.1.1.45). Catalysed by aminocarboxymuconate-semialdehyde decarboxylase: SBI_01582.
7. 2-Aminomuconate semialdehyde => 2-Aminomuconate. 2-Aminomuconate semialdehyde + NAD+ + H2O <=> 2-Aminomuconate + H+ + NADH (R03889, EC 1.2.1.32). Catalysed by aminomuconate-semialdehyde/2-hydroxymuconate-6-semialdehyde dehydrogenase: SBI_01538.

Further reactions:
- 5-Hydroxy-L-tryptophan => Serotonin. 5-Hydroxy-L-tryptophan <=> Serotonin + CO2 (R02701, EC 4.1.1.28). Catalysed by aromatic-L-amino-acid/L-tryptophan decarboxylase: SBI_08556.
- L-Tryptophan => Tryptamine. L-Tryptophan <=> Tryptamine + CO2 (R00685, EC 4.1.1.105, 4.1.1.28). Catalysed by aromatic-L-amino-acid/L-tryptophan decarboxylase: SBI_08556.
- 3-Hydroxyanthranilate => Cinnavalininate. 2 3-Hydroxyanthranilate + 4 Oxygen <=> Cinnavalininate + 2 Superoxide + 2 Hydrogen peroxide + 2 H+ (R02670, EC 1.11.1.21, 1.11.1.6). Catalysed by catalase: SBI_02780; catalase-peroxidase: SBI_01968.
- Indole-3-acetaldehyde => Indole-3-acetate. Indole-3-acetaldehyde + NAD+ + H2O <=> Indole-3-acetate + NADH + H+ (R02678, EC 1.2.1.3). Catalysed by aldehyde dehydrogenase (NAD+): SBI_04639, SBI_05901, SBI_07593, SBI_08648.
- (Indol-3-yl)acetamide => Indole-3-acetate. (Indol-3-yl)acetamide + H2O <=> Indole-3-acetate + Ammonia (R03096, EC 3.5.1.4). Catalysed by amidase: SBI_04247, SBI_00715, SBI_02248, SBI_04686, SBI_04824.
- L-Formylkynurenine => Formylanthranilate. L-Formylkynurenine + H2O <=> Formylanthranilate + L-Alanine (R03936, EC 3.7.1.3). Catalysed by kynureninase: SBI_05679, SBI_00213.
- Formylanthranilate => Anthranilate. Formylanthranilate + H2O <=> Formate + Anthranilate (R00988, EC 3.5.1.9). Catalysed by arylformamidase: SBI_00211; arylformamidase: SBI_01423.
- L-Kynurenine => Anthranilate. L-Kynurenine + H2O <=> Anthranilate + L-Alanine (R00987, EC 3.7.1.3). Catalysed by kynureninase: SBI_05679, SBI_00213.
- 2-Oxoadipate => Glutaryl-CoA. 2-Oxoadipate + CoA + NAD+ <=> Glutaryl-CoA + CO2 + NADH + H+ (R01933, EC 1.2.1.-). Catalysed by dihydrolipoyl dehydrogenase: lpdA2 (SBI_07790), lpdA3 (SBI_09038), lpdA1 (SBI_03053).
- Glutaryl-CoA => Crotonoyl-CoA. Glutaryl-CoA + Electron-transferring flavoprotein <=> Crotonoyl-CoA + Reduced electron-transferring flavoprotein + CO2 (R02488, EC 1.3.8.6). Catalysed by glutaryl-CoA dehydrogenase: fadE31 (SBI_08260).
- Crotonoyl-CoA => (S)-3-Hydroxybutanoyl-CoA. (S)-3-Hydroxybutanoyl-CoA <=> Crotonoyl-CoA + H2O (R03026, EC 4.2.1.17). Catalysed by enoyl-CoA hydratase: echA6 (SBI_03657); 3-hydroxyacyl-CoA dehydrogenase / enoyl-CoA hydratase / 3-hydroxybutyryl-CoA epimerase: SBI_02642.
- (S)-3-Hydroxybutanoyl-CoA => Acetoacetyl-CoA. (S)-3-Hydroxybutanoyl-CoA + NAD+ <=> Acetoacetyl-CoA + NADH + H+ (R01975, EC 1.1.1.35). Catalysed by 3-hydroxyacyl-CoA dehydrogenase / enoyl-CoA hydratase / 3-hydroxybutyryl-CoA epimerase: SBI_02642.
- Acetoacetyl-CoA => Acetyl-CoA. 2 Acetyl-CoA <=> CoA + Acetoacetyl-CoA (R00238, EC 2.3.1.16, 2.3.1.9). Catalysed by acetyl-CoA C-acetyltransferase: SBI_01085, SBI_01735, SBI_02643, SBI_03753, SBI_04550, SBI_07561, SBI_09838.
- 5-Hydroxy-N-formylkynurenine => 5-Hydroxykynurenine. 5-Hydroxy-N-formylkynurenine + H2O <=> 5-Hydroxykynurenine + Formate (R04911, EC 3.5.1.9). Catalysed by arylformamidase: SBI_00211; arylformamidase: SBI_01423.
- 5-Hydroxykynurenine => 5-Hydroxykynurenamine. 5-Hydroxykynurenamine + CO2 <=> 5-Hydroxykynurenine (R04909, EC 4.1.1.28). Catalysed by aromatic-L-amino-acid/L-tryptophan decarboxylase: SBI_08556.
- 5-Hydroxyindoleacetaldehyde => 5-Hydroxyindoleacetate. 5-Hydroxyindoleacetaldehyde + NAD+ + H2O <=> 5-Hydroxyindoleacetate + H+ + NADH (R04903, EC 1.2.1.3). Catalysed by aldehyde dehydrogenase (NAD+): SBI_04639, SBI_05901, SBI_07593, SBI_08648.

The pathway described above: Tryptophan metabolism - Streptomyces bingchenggensis
KEGG pathway sbh00380
Class: Metabolism > Amino acid metabolism
